3-deoxy-D-manno-octulosonate biosynthesis in Shimia haliotis

Class: Carbohydrate biosynthesis. Proteins placed by automatic annotation (unreviewed entries).

Sub-pathway: 3-deoxy-D-manno-octulosonate from D-ribulose 5-phosphate
Step 2 of 3: 3-deoxy-8-phosphooctulonate synthase (EC 2.5.1.55). Genes: kdsA (SAMN04488036_10577, A0A1I4EYG4)
  D-arabinose 5-phosphate + phosphoenolpyruvate + H2O = 3-deoxy-alpha-D-manno-2-octulosonate-8-phosphate + phosphate [RHEA:14053]
